Cell wall organisation > cellulose > cellulose modification > class-C endo-1,4-beta-glucanase
Oryza brachyantha, MapMan bin assignment (PLAZA 5.0)

Identifier: 21.1.3.2
Parent bin: Cell wall organisation > cellulose > cellulose modification

Genes assigned to this bin (4):
LOC102702845, LOC102717288, OB01G17620, OB05G16600
